L-lysine biosynthesis via DAP pathway in Roseivivax sediminis

Class: Amino-acid biosynthesis. Proteins placed by automatic annotation (unreviewed entries).

Sub-pathway: (S)-tetrahydrodipicolinate from L-aspartate
Step 1 of 4: aspartate kinase (EC 2.7.2.4). Genes: SAMN04515678_104258 (A0A1I1WDI3)
  L-aspartate + ATP = 4-phospho-L-aspartate + ADP [RHEA:23776]
Step 2 of 4: aspartate-semialdehyde dehydrogenase (EC 1.2.1.11). Genes: asd (SAMN04515678_102398, A0A1I1UKQ6)
  L-aspartate 4-semialdehyde + phosphate + NADP(+) = 4-phospho-L-aspartate + NADPH + H(+) [RHEA:24284]
Step 3 of 4: 4-hydroxy-tetrahydrodipicolinate synthase (EC 4.3.3.7). Genes: dapA (SAMN04515678_10989, A0A1I2A5M6)
  L-aspartate 4-semialdehyde + pyruvate = (2S,4S)-4-hydroxy-2,3,4,5-tetrahydrodipicolinate + H2O + H(+) [RHEA:34171]
Step 4 of 4: 4-hydroxy-tetrahydrodipicolinate reductase (EC 1.17.1.8). Genes: dapB (SAMN04515678_102459, A0A1I1UPW1)
  (S)-2,3,4,5-tetrahydrodipicolinate + NAD(+) + H2O = (2S,4S)-4-hydroxy-2,3,4,5-tetrahydrodipicolinate + NADH + H(+) [RHEA:35323]
  (S)-2,3,4,5-tetrahydrodipicolinate + NADP(+) + H2O = (2S,4S)-4-hydroxy-2,3,4,5-tetrahydrodipicolinate + NADPH + H(+) [RHEA:35331]

Sub-pathway: LL-2,6-diaminopimelate from (S)-tetrahydrodipicolinate (succinylase route)
Step 1 of 3: 2,3,4,5-tetrahydropyridine-2,6-dicarboxylate N-succinyltransferase (EC 2.3.1.117). Genes: dapD (SAMN04515678_102395, A0A1I1UKL7)
  (S)-2,3,4,5-tetrahydrodipicolinate + succinyl-CoA + H2O = (S)-2-succinylamino-6-oxoheptanedioate + CoA [RHEA:17325]
Step 3 of 3: succinyl-diaminopimelate desuccinylase (EC 3.5.1.18). Genes: dapE (SAMN04515678_102390, A0A1I1UK53)
  N-succinyl-(2S,6S)-2,6-diaminopimelate + H2O = (2S,6S)-2,6-diaminopimelate + succinate [RHEA:22608]

Sub-pathway: DL-2,6-diaminopimelate from LL-2,6-diaminopimelate
Step 1 of 1: diaminopimelate epimerase (EC 5.1.1.7). Genes: dapF (SAMN04515678_101459, A0A1I1T328)
  (2S,6S)-2,6-diaminopimelate = meso-2,6-diaminopimelate [RHEA:15393]

Sub-pathway: L-lysine from DL-2,6-diaminopimelate
Step 1 of 1: diaminopimelate decarboxylase (EC 4.1.1.20). Genes: lysA (SAMN04515678_102101, A0A1I1U1L7)
  meso-2,6-diaminopimelate + H(+) = L-lysine + CO2 [RHEA:15101]
